Acetyl-CoA biosynthesis in Pseudoalteromonas rubra

Class: Metabolic intermediate biosynthesis. Proteins placed by automatic annotation (unreviewed entries).

Sub-pathway: acetyl-CoA from acetate
Step 1 of 2: acetate kinase (EC 2.7.2.1). Genes: ackA (TW77_04380, A0A0F4QWT9)
  acetate + ATP = acetyl phosphate + ADP [RHEA:11352]
Step 2 of 2: phosphate acetyltransferase (EC 2.3.1.8). Genes: TW77_04375 (A0A0F4QVT4)
  acetyl-CoA + phosphate = acetyl phosphate + CoA [RHEA:19521]
